Isomerases: racemases and epimerases (EC 5.1) in the metabolic network rhea_LACPL of Lactiplantibacillus plantarum (strain ATCC BAA-793 / NCIMB 8826 / WCFS1) (Lactobacillus plantarum)

- glutamate racemase: D-glutamate <=> L-glutamate [generic compartment 1]. Genes: lp_2268. EC 5.1.1.3
- L-rhamnose mutarotase: alpha-L-rhamnose <=> beta-L-rhamnose [generic compartment 1]. Genes: lp_3594. EC 5.1.3.32
- N-acylglucosamine-6-phosphate 2-epimerase: an N-acyl-D-mannosamine 6-phosphate <=> an N-acyl-D-glucosamine 6-phosphate [generic compartment 1]. Genes: lp_3571. EC 5.1.3.9
- lactate racemase: (R)-lactate <=> (S)-lactate [generic compartment 1]. Genes: larA. EC 5.1.2.1
- alanine racemase: D-alanine <=> L-alanine [generic compartment 1]. Genes: alr. EC 5.1.1.1
- diaminopimelate epimerase: meso-2,6-diaminopimelate <=> (2S,6S)-2,6-diaminopimelate [generic compartment 1]. Genes: dapF. EC 5.1.1.7
